One subsystem of Path2Models BMID000000141818, a genome-scale metabolic model of Acinetobacter sp. (strain JCM 1667 / KCTC 23045 / DR1): 43 reactions and 20 genes.
The model assigns no subsystems; reactions are grouped by the KEGG pathway of their KEGG reaction, so a group may be only a fragment of its pathway. Arrows are two-way because the pipeline did not curate directions.

reaction | equation | compartment | EC | gene rule | PMID
R07765 | H(+) + NADH(2-) + (2E)-Octadecenoyl-[acp] ⇌ Octadecanoyl-[acyl-carrier protein] + NAD(+) | intracellular | 1.3.1.93 | AOLE_RS16785 [AOLE_16760] | -
Acyl-[acyl-carrier-protein],hydrogen-donor:oxygen oxidoreductase | Oleoyl-[acyl-carrier protein] + 2 H2O + an oxidized electron acceptor ⇌ Octadecanoyl-[acyl-carrier protein] + AH2 + dioxygen | intracellular | 1.14.19.2 | AOLE_RS02930 [AOLE_02830] or AOLE_RS06185 [AOLE_06035] | -
Hexadecanoyl-[acyl-carrier protein]:malonyl-CoA C-acyltransferase(decarboxylating, oxoacyl- and enoyl-reducing) | H(+) + NADH(2-) + trans-Hexadec-2-enoyl-[acp] ⇌ NAD(+) + palmitoyl-[acyl-carrier protein] | intracellular | 1.3.1.9, 2.3.1.86 | AOLE_RS16785 [AOLE_16760] | -
R07762 | CO(2) + 3-Oxostearoyl-[acp] + holo-[acyl-carrier protein] ⇌ carboxyacetyl-[acyl-carrier protein] + palmitoyl-[acyl-carrier protein] | intracellular | 2.3.1.179, 2.3.1.199, 2.3.1.41 | AOLE_RS16830 [AOLE_16805] or AOLE_RS15365 [AOLE_15395] or AOLE_RS16845 [AOLE_16820] | -
Hexadecanoyl-[acyl-carrier protein:malonyl-CoA C-acyltransferase(decarboxylating, oxoacyl- and enoyl-reducing and thioester-hydrolysing) | H(+) + trans-Hexadec-2-enoyl-[acp] + NADPH ⇌ NADP(+) + palmitoyl-[acyl-carrier protein] | intracellular | 1.3.1.10, 2.3.1.85 | AOLE_RS16785 [AOLE_16760] | -
R07763 | H(+) + 3-Oxostearoyl-[acp] + NADPH ⇌ 3-Hydroxyoctadecanoyl-[acp] + NADP(+) | intracellular | 1.1.1.100 | AOLE_RS07060 [AOLE_06920] or AOLE_RS08660 [AOLE_08550] or AOLE_RS11670 [AOLE_11635] or fabG [AOLE_15575] or AOLE_RS16835 [AOLE_16810] | -
R07764 | H2O + (2E)-Octadecenoyl-[acp] ⇌ 3-Hydroxyoctadecanoyl-[acp] | intracellular | 4.2.1.134 | fabZ [AOLE_07355] | -
(3R)-3-Hydroxypalmitoyl-[acyl-carrier-protein]:NADP+ oxidoreductase | H(+) + 3-oxopalmitoyl-[acyl-carrier protein] + NADPH ⇌ (3R)-3-Hydroxypalmitoyl-[acyl-carrier protein] + NADP(+) | intracellular | 1.1.1.100, 2.3.1.85, 2.3.1.86 | AOLE_RS07060 [AOLE_06920] or AOLE_RS08660 [AOLE_08550] or AOLE_RS11670 [AOLE_11635] or fabG [AOLE_15575] or AOLE_RS16835 [AOLE_16810] | -
(3R)-3-Hydroxypalmitoyl-[acyl-carrier-protein] hydro-lyase | H2O + trans-Hexadec-2-enoyl-[acp] ⇌ (3R)-3-Hydroxypalmitoyl-[acyl-carrier protein] | intracellular | 2.3.1.85, 2.3.1.86, 4.2.1.59, 4.2.1.61 | fabZ [AOLE_07355] | -
(3R)-3-Hydroxytetradecanoyl-[acyl-carrier-protein]:NADP+ oxidoreductase | H(+) + 3-Oxotetradecanoyl-[acp] + NADPH ⇌ (3R)-3-Hydroxytetradecanoyl-[acyl-carrier protein] + NADP(+) | intracellular | 1.1.1.100, 2.3.1.85, 2.3.1.86 | AOLE_RS07060 [AOLE_06920] or AOLE_RS08660 [AOLE_08550] or AOLE_RS11670 [AOLE_11635] or fabG [AOLE_15575] or AOLE_RS16835 [AOLE_16810] | -
(3R)-3-Hydroxypalmitoyl-[acyl-carrier-protein] hydro-lyase | H2O + trans-Tetradec-2-enoyl-[acp] ⇌ (3R)-3-Hydroxytetradecanoyl-[acyl-carrier protein] | intracellular | 2.3.1.85, 2.3.1.86, 4.2.1.59, 4.2.1.61 | fabZ [AOLE_07355] | -
(3R)-3-Hydroxydodecanoyl-[acyl-carrier-protein]:NADP+ oxidoreductase | H(+) + 3-Oxododecanoyl-[acp] + NADPH ⇌ (R)-3-Hydroxydodecanoyl-[acp] + NADP(+) | intracellular | 1.1.1.100, 2.3.1.85, 2.3.1.86 | AOLE_RS07060 [AOLE_06920] or AOLE_RS08660 [AOLE_08550] or AOLE_RS11670 [AOLE_11635] or fabG [AOLE_15575] or AOLE_RS16835 [AOLE_16810] | -
(3R)-3-Hydroxybutanoyl-[acyl-carrier-protein] hydro-lyase | H2O + trans-Dodec-2-enoyl-[acp] ⇌ (R)-3-Hydroxydodecanoyl-[acp] | intracellular | 2.3.1.85, 2.3.1.86, 4.2.1.58, 4.2.1.59, 4.2.1.60, 4.2.1.61 | fabZ [AOLE_07355] | -
(3R)-3-Hydroxydecanoyl-[acyl-carrier-protein]:NADP+ oxidoreductase | H(+) + 3-Oxodecanoyl-[acp] + NADPH ⇌ (3R)-3-Hydroxydecanoyl-[acyl-carrier protein] + NADP(+) | intracellular | 1.1.1.100, 2.3.1.85, 2.3.1.86 | AOLE_RS07060 [AOLE_06920] or AOLE_RS08660 [AOLE_08550] or AOLE_RS11670 [AOLE_11635] or fabG [AOLE_15575] or AOLE_RS16835 [AOLE_16810] | -
(3R)-3-Hydroxybutanoyl-[acyl-carrier-protein] hydro-lyase | H2O + trans-Dec-2-enoyl-[acp] ⇌ (3R)-3-Hydroxydecanoyl-[acyl-carrier protein] | intracellular | 2.3.1.85, 2.3.1.86, 4.2.1.58, 4.2.1.59, 4.2.1.60, 4.2.1.61 | fabZ [AOLE_07355] | -
(3R)-3-Hydroxyoctanoyl-[acyl-carrier-protein]:NADP+ oxidoreductase | H(+) + 3-Oxooctanoyl-[acp] + NADPH ⇌ (3R)-3-Hydroxyoctanoyl-[acyl-carrier protein] + NADP(+) | intracellular | 1.1.1.100, 2.3.1.85, 2.3.1.86 | AOLE_RS07060 [AOLE_06920] or AOLE_RS08660 [AOLE_08550] or AOLE_RS11670 [AOLE_11635] or fabG [AOLE_15575] or AOLE_RS16835 [AOLE_16810] | -
(3R)-3-Hydroxybutanoyl-[acyl-carrier-protein] hydro-lyase | H2O + trans-Oct-2-enoyl-[acp] ⇌ (3R)-3-Hydroxyoctanoyl-[acyl-carrier protein] | intracellular | 2.3.1.85, 2.3.1.86, 4.2.1.58, 4.2.1.59, 4.2.1.61 | fabZ [AOLE_07355] | -
(3R)-3-Hydroxyhexanoyl-[acyl-carrier-protein]:NADP+ oxidoreductase | H(+) + 3-Oxohexanoyl-[acp] + NADPH ⇌ (R)-3-Hydroxyhexanoyl-[acp] + NADP(+) | intracellular | 1.1.1.100, 2.3.1.85, 2.3.1.86 | AOLE_RS07060 [AOLE_06920] or AOLE_RS08660 [AOLE_08550] or AOLE_RS11670 [AOLE_11635] or fabG [AOLE_15575] or AOLE_RS16835 [AOLE_16810] | -
(3R)-3-Hydroxybutanoyl-[acyl-carrier-protein] hydro-lyase | H2O + trans-Hex-2-enoyl-[acp] ⇌ (R)-3-Hydroxyhexanoyl-[acp] | intracellular | 2.3.1.85, 2.3.1.86, 4.2.1.58, 4.2.1.59 | fabZ [AOLE_07355] | -
(3R)-3-Hydroxybutanoyl-[acyl-carrier protein]:NADP+ oxidoreductase | H(+) + acetoacetyl-[acyl-carrier protein] + NADPH ⇌ NADP(+) + (3R)-3-Hydroxybutanoyl-[acyl-carrier protein] | intracellular | 1.1.1.100, 2.3.1.85, 2.3.1.86 | AOLE_RS07060 [AOLE_06920] or AOLE_RS08660 [AOLE_08550] or AOLE_RS11670 [AOLE_11635] or fabG [AOLE_15575] or AOLE_RS16835 [AOLE_16810] | -
(3R)-3-Hydroxybutanoyl-[acyl-carrier-protein] hydro-lyase | H2O + But-2-enoyl-[acyl-carrier protein] ⇌ (3R)-3-Hydroxybutanoyl-[acyl-carrier protein] | intracellular | 4.2.1.58, 4.2.1.59 | fabZ [AOLE_07355] | -
Tetradecanoyl-[acyl-carrier protein]:malonyl-CoA C-acyltransferase(decarboxylating, oxoacyl- and enoyl-reducing and thioester-hydrolysing) | H(+) + trans-Tetradec-2-enoyl-[acp] + NADPH ⇌ NADP(+) + myristoyl-[acyl-carrier protein] | intracellular | 1.3.1.10, 2.3.1.85 | AOLE_RS16785 [AOLE_16760] | -
Tetradecanoyl-[acyl-carrier protein]:malonyl-[acyl-carrier-protein] C-acyltransferase (decarboxylating) | CO(2) + 3-oxopalmitoyl-[acyl-carrier protein] + holo-[acyl-carrier protein] ⇌ carboxyacetyl-[acyl-carrier protein] + myristoyl-[acyl-carrier protein] | intracellular | 2.3.1.179, 2.3.1.180, 2.3.1.41, 2.3.1.85, 2.3.1.86 | AOLE_RS16830 [AOLE_16805] or AOLE_RS15365 [AOLE_15395] or AOLE_RS16845 [AOLE_16820] | -
dodecanoyl-[acyl-carrier-protein]:malonyl-[acyl-carrier-protein] C-acyltransferase (decarboxylating) | CO(2) + 3-Oxotetradecanoyl-[acp] + holo-[acyl-carrier protein] ⇌ carboxyacetyl-[acyl-carrier protein] + a dodecanoyl-[acp] | intracellular | 2.3.1.179, 2.3.1.180, 2.3.1.41, 2.3.1.85, 2.3.1.86 | AOLE_RS16830 [AOLE_16805] or AOLE_RS15365 [AOLE_15395] or AOLE_RS16845 [AOLE_16820] | -
Dodecanoyl-[acyl-carrier protein]:malonyl-CoA C-acyltransferase(decarboxylating, oxoacyl- and enoyl-reducing) | H(+) + NADH(2-) + trans-Dodec-2-enoyl-[acp] ⇌ a dodecanoyl-[acp] + NAD(+) | intracellular | 1.3.1.9, 2.3.1.86 | AOLE_RS16785 [AOLE_16760] | -
Dodecanoyl-[acyl-carrier protein]: malonyl-CoA C-acyltransferase(decarboxylating, oxoacyl- and enoyl-reducing and thioester-hydrolysing) | H(+) + trans-Dodec-2-enoyl-[acp] + NADPH ⇌ NADP(+) + a dodecanoyl-[acp] | intracellular | 1.3.1.10, 2.3.1.85 | AOLE_RS16785 [AOLE_16760] | -
Decanoyl-[acyl-carrier protein]:malonyl-CoA C-acyltransferase(decarboxylating, oxoacyl- and enoyl-reducing and thioester-hydrolysing) | H(+) + trans-Dec-2-enoyl-[acp] + NADPH ⇌ decanoyl-[acyl-carrier protein] + NADP(+) | intracellular | 1.3.1.10, 2.3.1.85 | AOLE_RS16785 [AOLE_16760] | -
Decanoyl-[acyl-carrier protein]:malonyl-[acyl-carrier-protein] C-acyltransferase (decarboxylating) | CO(2) + 3-Oxododecanoyl-[acp] + holo-[acyl-carrier protein] ⇌ decanoyl-[acyl-carrier protein] + carboxyacetyl-[acyl-carrier protein] | intracellular | 2.3.1.179, 2.3.1.180, 2.3.1.41, 2.3.1.85, 2.3.1.86 | AOLE_RS16830 [AOLE_16805] or AOLE_RS15365 [AOLE_15395] or AOLE_RS16845 [AOLE_16820] | -
Decanoyl-[acyl-carrier protein]:malonyl-CoA C-acyltransferase(decarboxylating, oxoacyl- and enoyl-reducing) | H(+) + NADH(2-) + trans-Dec-2-enoyl-[acp] ⇌ decanoyl-[acyl-carrier protein] + NAD(+) | intracellular | 1.3.1.9, 2.3.1.86 | AOLE_RS16785 [AOLE_16760] | -
Tetradecanoyl-[acyl-carrier protein]:malonyl-CoA C-acyltransferase(decarboxylating, oxoacyl- and enoyl-reducing) | H(+) + NADH(2-) + trans-Tetradec-2-enoyl-[acp] ⇌ myristoyl-[acyl-carrier protein] + NAD(+) | intracellular | 1.3.1.9, 2.3.1.86 | AOLE_RS16785 [AOLE_16760] | -
Octanoyl-[acyl-carrier protein]:malonyl-CoA C-acyltransferase(decarboxylating, oxoacyl- and enoyl-reducing) | H(+) + NADH(2-) + trans-Oct-2-enoyl-[acp] ⇌ NAD(+) + octanoyl-[acyl-carrier protein] | intracellular | 1.3.1.9, 2.3.1.86 | AOLE_RS16785 [AOLE_16760] | -
Hexanoyl-[acyl-carrier protein]:malonyl-CoA C-acyltransferase(decarboxylating, oxoacyl- and enoyl-reducing) | H(+) + NADH(2-) + trans-Hex-2-enoyl-[acp] ⇌ Hexanoyl-[acp] + NAD(+) | intracellular | 1.3.1.9, 2.3.1.86 | AOLE_RS16785 [AOLE_16760] | -
hexanoyl-[acyl-carrier protein]:malonyl-[acyl-carrier-protein] C-acyltransferase (decarboxylating) | CO(2) + 3-Oxooctanoyl-[acp] + holo-[acyl-carrier protein] ⇌ carboxyacetyl-[acyl-carrier protein] + Hexanoyl-[acp] | intracellular | 2.3.1.179, 2.3.1.180, 2.3.1.41, 2.3.1.85, 2.3.1.86 | AOLE_RS16830 [AOLE_16805] or AOLE_RS15365 [AOLE_15395] or AOLE_RS16845 [AOLE_16820] | -
Hexanoyl-[acyl-carrier protein]:oxoacyl- and enoyl-reducing and thioester-hydrolysing) | H(+) + trans-Hex-2-enoyl-[acp] + NADPH ⇌ Hexanoyl-[acp] + NADP(+) | intracellular | 1.3.1.10, 2.3.1.85 | AOLE_RS16785 [AOLE_16760] | -
Octanoyl-[acyl-carrier protein]:malonyl-CoA C-acyltransferase(decarboxylating, oxoacyl- and enoyl-reducing and thioester-hydrolysing) | H(+) + trans-Oct-2-enoyl-[acp] + NADPH ⇌ NADP(+) + octanoyl-[acyl-carrier protein] | intracellular | 1.3.1.10, 2.3.1.85 | AOLE_RS16785 [AOLE_16760] | -
Butyryl-[acyl-carrier protein]:malonyl-CoA C-acyltransferase(decarboxylating, oxoacyl- and enoyl-reducing and thioester-hydrolysing) | H(+) + But-2-enoyl-[acyl-carrier protein] + NADPH ⇌ Butyryl-[acp] + NADP(+) | intracellular | 1.3.1.10 | AOLE_RS16785 [AOLE_16760] | -
butyryl-[acyl-carrier protein]:malonyl-[acyl-carrier-protein] C-acyltransferase (decarboxylating) | CO(2) + 3-Oxohexanoyl-[acp] + holo-[acyl-carrier protein] ⇌ carboxyacetyl-[acyl-carrier protein] + Butyryl-[acp] | intracellular | 2.3.1.179, 2.3.1.180, 2.3.1.41, 2.3.1.85, 2.3.1.86 | AOLE_RS16830 [AOLE_16805] or AOLE_RS15365 [AOLE_15395] or AOLE_RS16845 [AOLE_16820] | -
Butyryl-[acyl-carrier protein]:malonyl-CoA C-acyltransferase(decarboxylating, oxoacyl- and enoyl-reducing) | H(+) + NADH(2-) + But-2-enoyl-[acyl-carrier protein] ⇌ Butyryl-[acp] + NAD(+) | intracellular | 1.3.1.9, 2.3.1.86 | AOLE_RS16785 [AOLE_16760] | -
Octanoyl-[acyl-carrier protein]:malonyl-[acyl-carrier-protein] C-acyltransferase (decarboxylating) | CO(2) + 3-Oxodecanoyl-[acp] + holo-[acyl-carrier protein] ⇌ carboxyacetyl-[acyl-carrier protein] + octanoyl-[acyl-carrier protein] | intracellular | 2.3.1.179, 2.3.1.180, 2.3.1.41, 2.3.1.85, 2.3.1.86 | AOLE_RS16830 [AOLE_16805] or AOLE_RS15365 [AOLE_15395] or AOLE_RS16845 [AOLE_16820] | -
Malonyl-CoA:[acyl-carrier-protein] S-malonyltransferase | CoA + carboxyacetyl-[acyl-carrier protein] ⇌ malonyl-CoA(5-) + holo-[acyl-carrier protein] | intracellular | 2.3.1.0, 2.3.1.39, 2.3.1.85, 2.3.1.86 | fabD [AOLE_15580] or mdcH [AOLE_11535] | -
Acyl-[acyl-carrier-protein]:malonyl-[acyl-carrier-protein] C-acyltransferase (decarboxylating) | acetyl-[acyl-carrier protein] + carboxyacetyl-[acyl-carrier protein] ⇌ acetoacetyl-[acyl-carrier protein] + CO(2) + holo-[acyl-carrier protein] | intracellular | 2.3.1.179, 2.3.1.180, 2.3.1.41, 2.3.1.85, 2.3.1.86 | AOLE_RS15365 [AOLE_15395] or AOLE_RS16845 [AOLE_16820] or AOLE_RS16830 [AOLE_16805] | -
Acetyl-CoA:carbon-dioxide ligase (ADP-forming) | H(+) + malonyl-CoA(5-) + ADP + phosphate ⇌ acetyl-CoA(4-) + ATP + bicarbonate | intracellular | 6.4.1.2 | accD [AOLE_02890] or accC [AOLE_07070] or AOLE_RS07210 [AOLE_07075] or AOLE_RS16445 [AOLE_16420] or AOLE_RS12500 [AOLE_12485] | -
Palmitate:CoA ligase (AMP-forming) | diphosphate(3-) + AMP + palmitoyl-CoA ⇌ palmitate + CoA + ATP | intracellular | 6.2.1.12, 6.2.1.3 | AOLE_RS18415 [AOLE_18375] | -

Genes: AOLE_RS16785, fabZ, AOLE_RS16830, AOLE_RS15365, AOLE_RS16845, AOLE_RS07060, AOLE_RS08660, AOLE_RS11670, fabG, AOLE_RS16835, fabD, mdcH, AOLE_RS18415, accD, accC, AOLE_RS07210, AOLE_RS16445, AOLE_RS12500, AOLE_RS02930, AOLE_RS06185

Subsystem: Fatty acid biosynthesis